Receptor: CRLF2
Organism: Canis lupus familiaris

Ligands in cell-cell communication lists:
TSLP: listed by ConnectomeDB2025; inferred from the human pair; PMID 22915648